Lipoprotein biosynthesis (diacylglyceryl transfer) in Lactobacillus kalixensis DSM 16043

Class: Protein modification. Proteins placed by automatic annotation (unreviewed entries).

Member: phosphatidylglycerol--prolipoprotein diacylglyceryl transferase (EC 2.5.1.145). Genes: lgt (FC46_GL000145, A0A0R1UDW8)
  L-cysteinyl-[prolipoprotein] + a 1,2-diacyl-sn-glycero-3-phospho-(1'-sn-glycerol) = an S-1,2-diacyl-sn-glyceryl-L-cysteinyl-[prolipoprotein] + sn-glycerol 1-phosphate + H(+) [RHEA:56712]
